Organism: Homo sapiens

Components:
- DHX15 (ATP-dependent RNA helicase DHX15, UniProt O43143)
- RPL13A (Large ribosomal subunit protein uL13, UniProt P40429)
- RPS3A (Small ribosomal subunit protein eS1, UniProt P61247)
- RPS13 (Small ribosomal subunit protein uS15, UniProt P62277)
- RPL7A (Large ribosomal subunit protein eL8, UniProt P62424)
- PRR3 (Proline-rich protein 3, UniProt P79522)

Evidence: machine learning method evidence used in automatic assertion (ECO:0008004)
References: PMID 34819669

Complex: Ribosomal complex 4
Complex Portal accession: CPX-26344